# Vitamin B6 metabolism - Pseudomonas stagnisoli
KEGG pathway pstp00750
Organism: Pseudomonas stagnisoli (Prokaryotes > Bacteria > other Gammaproteobacteria > Pseudomonas)
Genes are placed on KEGG's reference pathway by orthology. The organism may not use every step.
Only part of this genome's gene assignments is listed here.
Class: Metabolism > Metabolism of cofactors and vitamins

Pyridoxal phosphate biosynthesis, erythrose-4P => pyridoxal-P (module M00124, partly present)
1. D-Erythrose 4-phosphate <=> 4-Phospho-D-erythronate. D-Erythrose 4-phosphate + NAD+ + H2O <=> 4-Phospho-D-erythronate + NADH + H+ (R01825, EC 1.2.1.72). Catalysed by D-erythrose 4-phosphate dehydrogenase: epd (ACOAPY_19645).
2. 4-Phospho-D-erythronate <=> 2-Oxo-3-hydroxy-4-phosphobutanoate. Reaction R04210.
3. 2-Oxo-3-hydroxy-4-phosphobutanoate <=> O-Phospho-4-hydroxy-L-threonine. O-Phospho-4-hydroxy-L-threonine + 2-Oxoglutarate <=> 2-Oxo-3-hydroxy-4-phosphobutanoate + L-Glutamate (R05085, EC 2.6.1.52). Catalysed by phosphoserine aminotransferase: serC (ACOAPY_07920).
4. O-Phospho-4-hydroxy-L-threonine => 2-Amino-3-oxo-4-phosphonooxybutyrate. O-Phospho-4-hydroxy-L-threonine + NAD+ <=> 2-Amino-3-oxo-4-phosphonooxybutyrate + NADH + H+ (R05681, EC 1.1.1.262). Catalysed by 4-hydroxythreonine-4-phosphate dehydrogenase: pdxA (ACOAPY_03065).
5. 2-Amino-3-oxo-4-phosphonooxybutyrate => 3-Amino-2-oxopropyl phosphate. 2-Amino-3-oxo-4-phosphonooxybutyrate <=> 3-Amino-2-oxopropyl phosphate + CO2 (R07406, EC 1.1.1.262). Catalysed by 4-hydroxythreonine-4-phosphate dehydrogenase: pdxA.
6. 3-Amino-2-oxopropyl phosphate => Pyridoxine phosphate. Reaction R05838.
7. Pyridoxine phosphate => Pyridoxal phosphate. Reaction R00278.
